Histidine metabolism - Cryptococcus deuterogattii
KEGG pathway cdeu00340
Organism: Cryptococcus deuterogattii (Eukaryotes > Fungi > Basidiomycetes > Tremellomycetes)
The steps and any description are KEGG's general ones. This genome's genes are matched to them by orthology.
Class: Metabolism > Amino acid metabolism

[Histidine biosynthesis, PRPP => histidine (module M00026, complete in this genome)]
(1) 5-Phospho-alpha-D-ribose 1-diphosphate <=> 1-(5-Phospho-D-ribosyl)-ATP. 1-(5-Phospho-D-ribosyl)-ATP + Diphosphate <=> ATP + 5-Phospho-alpha-D-ribose 1-diphosphate (R01071, EC 2.4.2.17). Catalysed by ATP phosphoribosyltransferase: CNBG_0601.
(2) 1-(5-Phospho-D-ribosyl)-ATP => Phosphoribosyl-AMP. 1-(5-Phospho-D-ribosyl)-ATP + H2O <=> Phosphoribosyl-AMP + Diphosphate (R04035, EC 3.6.1.31). Catalysed by phosphoribosyl-ATP pyrophosphohydrolase / phosphoribosyl-AMP cyclohydrolase / histidinol dehydrogenase: CNBG_5897.
(3) Phosphoribosyl-AMP => 5-(5-Phospho-D-ribosylaminoformimino)-1-(5-phosphoribosyl)-imidazole-4-carboxamide. Phosphoribosyl-AMP + H2O <=> 5-(5-Phospho-D-ribosylaminoformimino)-1-(5-phosphoribosyl)-imidazole-4-carboxamide (R04037, EC 3.5.4.19). Catalysed by phosphoribosyl-ATP pyrophosphohydrolase / phosphoribosyl-AMP cyclohydrolase / histidinol dehydrogenase: CNBG_5897.
(4) 5-(5-Phospho-D-ribosylaminoformimino)-1-(5-phosphoribosyl)-imidazole-4-carboxamide <=> N-(5'-Phospho-D-1'-ribulosylformimino)-5-amino-1-(5''-phospho-D-ribosyl)-4-imidazolecarboxamide (R04640, EC 5.3.1.16). Catalysed by phosphoribosylformimino-5-aminoimidazole carboxamide ribotide isomerase: CNBG_0049.
(5) N-(5'-Phospho-D-1'-ribulosylformimino)-5-amino-1-(5''-phospho-D-ribosyl)-4-imidazolecarboxamide => D-erythro-1-(Imidazol-4-yl)glycerol 3-phosphate. N-(5'-Phospho-D-1'-ribulosylformimino)-5-amino-1-(5''-phospho-D-ribosyl)-4-imidazolecarboxamide + L-Glutamine <=> D-erythro-1-(Imidazol-4-yl)glycerol 3-phosphate + 1-(5'-Phosphoribosyl)-5-amino-4-imidazolecarboxamide + L-Glutamate (R04558, EC 4.3.2.10). Catalysed by imidazole glycerol-phosphate synthase: CNBG_1189.
(6) D-erythro-1-(Imidazol-4-yl)glycerol 3-phosphate => 3-(Imidazol-4-yl)-2-oxopropyl phosphate. D-erythro-1-(Imidazol-4-yl)glycerol 3-phosphate <=> 3-(Imidazol-4-yl)-2-oxopropyl phosphate + H2O (R03457, EC 4.2.1.19). Catalysed by imidazoleglycerol-phosphate dehydratase: CNBG_4362.
(7) 3-(Imidazol-4-yl)-2-oxopropyl phosphate <=> L-Histidinol phosphate. L-Histidinol phosphate + 2-Oxoglutarate <=> 3-(Imidazol-4-yl)-2-oxopropyl phosphate + L-Glutamate (R03243, EC 2.6.1.9). Catalysed by histidinol-phosphate aminotransferase: CNBG_1530.
(8) L-Histidinol phosphate => L-Histidinol. L-Histidinol phosphate + H2O <=> L-Histidinol + Orthophosphate (R03013, EC 3.1.3.15). Catalysed by histidinol-phosphatase (PHP family): CNBG_3512.
(9) L-Histidinol => L-Histidinal. L-Histidinol + NAD+ <=> L-Histidinal + NADH + H+ (R03012, EC 1.1.1.23). Catalysed by phosphoribosyl-ATP pyrophosphohydrolase / phosphoribosyl-AMP cyclohydrolase / histidinol dehydrogenase: CNBG_5897.
(10) L-Histidinal => L-Histidine. L-Histidinal + H2O + NAD+ <=> L-Histidine + NADH + H+ (R01163, EC 1.1.1.23). Catalysed by phosphoribosyl-ATP pyrophosphohydrolase / phosphoribosyl-AMP cyclohydrolase / histidinol dehydrogenase: CNBG_5897.

[Ergothioneine biosynthesis, fungi, histidine => ergothioneine (module M01061, complete in this genome)]
(1) L-Histidine => Hercynine. L-Histidine + 3 S-Adenosyl-L-methionine + H+ <=> Hercynine + 3 S-Adenosyl-L-homocysteine (R01169, EC 2.1.1.44). Catalysed by L-histidine Nalpha-methyltransferase / hercynylcysteine S-oxide synthase: CNBG_6003.
(2) Hercynine => S-(Hercyn-2-yl)-L-cysteine S-oxide. Hercynine + L-Cysteine + Oxygen <=> S-(Hercyn-2-yl)-L-cysteine S-oxide + H2O (R11014, EC 1.21.3.10). Catalysed by L-histidine Nalpha-methyltransferase / hercynylcysteine S-oxide synthase: CNBG_6003.
(3) S-(Hercyn-2-yl)-L-cysteine S-oxide => Ergothioneine. S-(Hercyn-2-yl)-L-cysteine S-oxide + Reduced acceptor <=> Ergothioneine + Pyruvate + Ammonia + Acceptor (R11023, EC 4.4.1.36). Catalysed by hercynylcysteine S-oxide lyase: CNBG_4770.

[Further reactions]
  Imidazole-4-acetaldehyde => Imidazole-4-acetate. Imidazole-4-acetaldehyde + NAD+ + H2O <=> Imidazole-4-acetate + NADH + H+ (R04065, EC 1.2.1.3). Catalysed by aldehyde dehydrogenase (NAD+): CNBG_0649, CNBG_1937, CNBG_4577, CNBG_4751; aldehyde dehydrogenase family 7 member A1: CNBG_1196.
  N-Methylhistamine => Methylimidazole acetaldehyde. N-Methylhistamine + H2O + Oxygen <=> Methylimidazole acetaldehyde + Ammonia + Hydrogen peroxide (R04674, EC 1.4.3.4). Catalysed by monoamine oxidase: CNBG_4655.
  Carnosine => beta-Alanyl-N(pi)-methyl-L-histidine. S-Adenosyl-L-methionine + Carnosine <=> S-Adenosyl-L-homocysteine + beta-Alanyl-N(pi)-methyl-L-histidine (R02144, EC 2.1.1.22). Catalysed by carnosine N-methyltransferase: CNBG_1193.

[Modules complete in this genome]
  Histidine biosynthesis, PRPP => histidine (M00026)
  Ergothioneine biosynthesis, fungi, histidine => ergothioneine (M01061)
